Organism: Oreotrochilus melanogaster. Proteins placed by automatic annotation (unreviewed entries).

Other members. Genes: Rfk (OREMEL_R08892, A0A7L3NQJ7)

Pathway: FMN biosynthesis (cofactor biosynthesis) in Oreotrochilus melanogaster.
